Exchange and demand reactions in Lactobacillus koreensis 26 25
Subsystem of EMBL GEMs Lactobacillus koreensis 26 25, a genome-scale metabolic model of Lactobacillus koreensis 26 25. It holds 163 reactions.

Boundary reactions, extracellular space, both ways: (R)-Propane-1,2-diol; (S)-Propane-1,2-diol; D-Glucose; H2O; 1,3-Propanediol; 2',3'-Cyclic AMP; 2',3'-Cyclic CMP; 2',3'-Cyclic GMP; 2',3'-Cyclic UMP; H+; 2 Hydroxymethyl phenol; 2-Phosphoglycolate; L-Leucine; 3'-AMP; 3'-cmp; 3'-GMP; L-alanine-D-glutamate-meso-2,6-diaminoheptanedioate; 3'-UMP; L-Alanine; Chloride; L-alanine-D-glutamate-meso-2,6-diaminoheptanedioate-D-alanine; Dextrin; L-Arabinose; L Arabinitol; 4-Aminobutanoate; Acetaldehyde; Choline; N-Acetylmuramate; Phosphate; Riboflavin; Ammonium; Adenine; Aminoimidazole-riboside; 2-Oxoglutarate; L-Malate; D-Alanyl-D-alanine; D-Alanine; L-Glutamine; Glycine; L-Serine; L-Threonine; L-Arginine; Cys-Gly; N-Acetyl-D-glucosamine(anhydrous)N-Acetylmuramic acid; Fe3+; Arbutin; L-Lysine; Ornithine; L-Aspartate; L-Phenylalanine; Potassium; L-Proline; Beta-Alanine; Cellobiose; Butyrate (n-C4:0); Benzyl alcohol; Benzoate; Calcium; Cellulose (n=6 repeating units); Choline sulfate; Chorismate; Citrate; Magnesium; Mn2+; Co2+; Zinc; Succinate; CO2; Coenzyme A; L-Carnitine; Cytosine; Cu2+; Cu+; O2; L-Cystathionine; L-Glutamate; Cytidine; Diacetyl; 2-Dehydro-3-deoxy-D-gluconate; Deoxyribose; D-Serine; D-Galacturonate; Ethanolamine; Fe2+; Folate; D-Galactose; D Galactarate; D-Galactarate; Reduced glutathione; D-Gluconate; D Gluconate; D-Glucarate; D-Glucuronate; Beta-1,3/1,4-glucan (Barley, n=6, Glc beta1->3,4 Glc); Beta-1,3/1,4-glucan (Barley, n=4, Glc beta1->3,4 Glc); Glycerol 3-phosphate; D-Glyceraldehyde; Glycine betaine; Glycerol; Guanosine; Oxidized glutathione; Hydrogen peroxide; Guanine; Hydrogen sulfide; L-Histidine; Hydroquinone; Hypoxanthine; Hexanoate (n-C6:0); L-Isoleucine; Isethionate; Alpha L Arabinan; Lactose; Laminaribiose; Maltoheptaose; Two linked disacharide pentapeptide murein units (uncrosslinked, middle of chain); Two disacharide linked murein units, pentapeptide crosslinked tetrapeptide (A2pm->D-ala) (middle of chain); Two disacharide linked murein units, pentapeptide corsslinked tripeptide (A2pm->A2pm) (middle of chain); Three linked disacharide pentapeptide murein units (uncrosslinked, middle of chain); Three disacharide linked murein units (pentapeptide crosslinked tetrapeptide (A2pm->D-ala) tetrapeptide corsslinked tetrapeptide (A2pm->D-ala)) (middle of chain); Two disacharide linked murein units, tetrapeptide corsslinked tetrapeptide (A2pm->D-ala) (middle of chain); Three disacharide linked murein units (tetrapeptide crosslinked tetrapeptide (A2pm->D-ala) & tetrapeptide corsslinked tetrapeptide (A2pm->D-ala)) (middle of chain); Two linked disacharide pentapeptide and tetrapeptide murein units (uncrosslinked, middle of chain); Two linked disacharide tetrapeptide murein units (uncrosslinked, middle of chain); Two linked disacharide tetrapeptide and tripeptide murein units (uncrosslinked, middle of chain); Two linked disacharide pentapeptide and tripeptide murein units (uncrosslinked, middle of chain); Melibiose; L-Methionine; Molybdate; Undecaprenyl-diphospho-N-acetylmuramoyl-(N-acetylglucosamine)-L-ala-D-glu-meso-2,6-diaminopimeloyl-D-ala-D-ala; Undecaprenyl diphosphate; NMN; Nitrite; UMP; Nitrate; Uridine; Undecaprenyl diphosphate galactose-rhamnose-mannose-abequose-acetyl; Propanal; Putrescine; Urate; L-Tryptophan; L-Tyrosine; L-Valine; Raffinose; Spermidine; Urea; Salmochelin-S4-Fe-III; Salmochelin-S4; Salicin; D-Sorbitol; Sulfur.

Boundary reactions, extracellular space, both ways: Thiamin; Thymidine; Trimethylamine; Trimethylamine N-oxide; Undecaprenyl phosphate; Uracil; Xanthine; Xylotriose; D-Xylose; Xylobiose; L-Xylulose.

Boundary reactions, cytosol, leaves the system: Bis-molybdopterin guanine dinucleotide; (2R,4S)-2-methyl-2,3,3,4-tetrahydroxytetrahydrofuran.